Organism: Amborella trichopoda
Source: MapMan bin assignment (PLAZA 5.0)

Genes assigned to this bin (1):
- ATR0580G069

MapMan bin: Cell wall organisation > Casparian strip formation > regulatory protein (MYB36)
Identifier: 21.10.1
Parent bin: Cell wall organisation > Casparian strip formation
